NAD Metabolism in Hamadaea tsunoensis DSM 44101
Subsystem of EMBL GEMs Hamadaea tsunoensis DSM 44101, a genome-scale metabolic model of Hamadaea tsunoensis DSM 44101. It holds 3 reactions and 3 genes.
The model file names no subsystems; reactions are grouped by the subsystem or pathway that their identifiers have in BiGG, VMH, KEGG or MetaCyc, so a group may be only a fragment of its pathway.

- ATP + Deamino-NAD+ + L-Glutamine + H2O → AMP + L-Glutamate + H+ + NAD+ + Diphosphate in the cytosol. Nicotinate-mononucleotide adenylyltransferase (EC 6.3.5.1), encoded by WP_027343718.1 or WP_027347273.1.
- H2O + NMN → Phosphate + N Ribosylnicotinamide C11H15N2O5 in the cytosol. Nicotinamide ribonucleotide phosphohydrolase (EC 3.1.3.5), no gene assigned.
- Phosphate + N Ribosylnicotinamide C11H15N2O5 ⇌ H+ + Nicotinamide + Alpha-D-Ribose 1-phosphate in the cytosol. Purine nucleoside phosphorylase (EC 2.4.2.1), encoded by WP_027342001.1.